A KEGG organism pathway
Organism: Kribbella qitaiheensis (Prokaryotes > Bacteria > Actinomycetota > Kribbella)
Projected from a reference pathway through KEGG orthologs, so not all of it need apply to this organism.

Interactions and regulation (reference wiring, genes placed by orthology):
* Orthophosphate is linked to the complex of F1D05_24835 [pstB] + pstA + pstC + pstS (relation type not given).
* Orthophosphoric monoester is linked to the complex of F1D05_29920 [phnC] + F1D05_29925 [phnE] + F1D05_29915 [phnD] (relation type not given).
* Teichoic acid is linked to F1D05_27295 [tagG] (relation type not given).
* Alkanesulfonate is linked to the complex of F1D05_33340 [ssuB] + F1D05_33345 [ssuC] + F1D05_33335 [ssuA] (relation type not given).
* Lipo-oligosaccharide is linked to the complex of F1D05_12375 [nodI] + F1D05_12365 [nodJ]/F1D05_12370 [nodJ] (relation type not given).
* Oleandomycin is linked to the complex of F1D05_19215 [oleC4] + F1D05_19220 [oleC5] (relation type not given).
* Spermidine/Putrescine is linked to the complex of F1D05_21195 [potA] + F1D05_21200 [potB] + F1D05_21205 [potC] + F1D05_21190 [potD] (relation type not given).
* Molybdate is linked to the complex of F1D05_17240 [modC] + modB + modA (relation type not given).
* L-Glutamate is linked to the complex of F1D05_05890 [gluA] + F1D05_05905 [gluD] + F1D05_05900 [gluC] + F1D05_05895 [gluB] (relation type not given).
* 2-Aminoethylphosphonate is linked to the complex of F1D05_12020 [phnV] + F1D05_12030 [phnT] + F1D05_12035 [phnS] + F1D05_12025 [phnU] (relation type not given).
* Maltose/Maltodextrin is linked to ugpC/F1D05_01490 [msmX]/F1D05_23475 [msmX] (relation type not given).
* Betaine/Choline/L-Proline is linked to the complex of F1D05_21025 [proV] + F1D05_21030 [proW] + F1D05_21035 [proX] (relation type not given).
* Betaine/Choline/L-Proline is linked to the complex of F1D05_18710 [opuA] + F1D05_18700 [opuBD]/F1D05_18705 [opuBD] + F1D05_18695 [opuC] (relation type not given).
* Galactose oligosaccharide/Cyclomaltodextrin/Maltodextrin is linked to ugpC/F1D05_01490 [msmX]/F1D05_23475 [msmX] (relation type not given).
* L-Valine/L-Leucine/L-Isoleucine is linked to the complex of F1D05_35900 [livF] + F1D05_35895 [livG] + F1D05_35890 [livM] + F1D05_35885 [livH] + F1D05_35880 [livK] (relation type not given).
* Melibiose/Raffinose/Isomaltotriose is linked to the complex of ugpC/F1D05_01490 [msmX]/F1D05_23475 [msmX] + F1D05_04070 [msmG]/F1D05_29995 [msmG]/F1D05_30565 [msmG] + F1D05_04075 [msmF]/F1D05_29990 [msmF] + F1D05_29985 [msmE]/F1D05_30575 [msmE] (relation type not given).
* Mannitol/D-Sorbitol is linked to the complex of ugpC/F1D05_01490 [msmX]/F1D05_23475 [msmX] + F1D05_26645 [smoG] + F1D05_26640 [smoF] + F1D05_26635 [smoE] (relation type not given).
* Urea is linked to F1D05_09400 [urtA] (relation type not given).
* Sucrose/Maltose/alpha,alpha-Trehalose is linked to the complex of F1D05_16855 [aglE] + ugpC/F1D05_01490 [msmX]/F1D05_23475 [msmX] + F1D05_16860 [aglF] (relation type not given).
* Aldotetraouronic acid is linked to the complex of F1D05_02140 [lplC]/F1D05_14325 [lplC]/F1D05_29425 [lplC] + F1D05_02135 [lplB]/F1D05_14320 [lplB]/F1D05_29420 [lplB] + F1D05_02130 [lplA]/F1D05_14315 [lplA]/F1D05_29415 [lplA] (relation type not given).
* Oligopeptide is linked to the complex of F1D05_35225 [oppF] + F1D05_35220 [oppD] + F1D05_35215 [oppC] + F1D05_35210 [oppB] + F1D05_35205 [oppA] (relation type not given).
* alpha,alpha-Trehalose/Maltose is linked to the complex of F1D05_26105 [thuG] + F1D05_26100 [thuF] + F1D05_26095 [thuE] (relation type not given).
* N-Acetyl-D-glucosamine is linked to the complex of F1D05_26355 [ngcG] + F1D05_26350 [ngcF] + ngcE (relation type not given).
* Cellobiose is linked to the complex of ugpC/F1D05_01490 [msmX]/F1D05_23475 [msmX] + F1D05_06425 [cebG]/F1D05_08605 [cebG] + F1D05_06135 [cebF]/F1D05_06430 [cebF]/F1D05_08600 [cebF] + F1D05_06130 [cebE] group (F1D05_06130 [cebE], F1D05_06435 [cebE], F1D05_08595 [cebE], F1D05_31975 [cebE]) (relation type not given).
* Chitobiose is linked to the complex of F1D05_08395 [chiG] + F1D05_08400 [chiF] + F1D05_08405 [chiE] (relation type not given).
* alpha-1,5-L-Arabinobiose/alpha-1,5-L-Arabinotriose/alpha-1,5-L-Arabinotetraose is linked to ugpC/F1D05_01490 [msmX]/F1D05_23475 [msmX] (relation type not given).
* Chitobiose is linked to the complex of F1D05_20965 [dasC] + F1D05_20960 [dasB] + F1D05_20955 [dasA] + ugpC/F1D05_01490 [msmX]/F1D05_23475 [msmX] (relation type not given).
* Phospholipid is linked to the complex of F1D05_15400 [mlaF] + F1D05_15390 [mlaE]/F1D05_15395 [mlaE] + F1D05_15360 [mlaD] group (F1D05_15360 [mlaD], F1D05_15365 [mlaD], F1D05_15370 [mlaD], F1D05_15375 [mlaD], F1D05_15380 [mlaD], F1D05_15385 [mlaD]) (relation type not given).
* Coelichelin/Fe-enterobactin is linked to the complex of F1D05_08765 [fagD]/F1D05_25155 [fagD]/F1D05_26365 [fagD] + F1D05_08760 [fepD]/F1D05_18285 [fepD] + F1D05_08750 [fepC]/F1D05_18275 [fepC] + F1D05_08755 [fepG]/F1D05_18280 [fepG] (relation type not given).
* D-Glucose/D-Mannose is linked to the complex of ugpC/F1D05_01490 [msmX]/F1D05_23475 [msmX] + F1D05_19080 [gtsC] + F1D05_19085 [gtsB] + F1D05_19090 [gtsA] (relation type not given).
* Adenosine/Inosine/Uridine is linked to the complex of F1D05_26580 [bmpA] + F1D05_26595 [nupC] + F1D05_26585 [nupA] + F1D05_26590 [nupB] (relation type not given).
* Zinc cation is linked to the complex of F1D05_32250 [znuC] + F1D05_32245 [znuB] (relation type not given).
* D-Xylose is linked to the complex of F1D05_33920 [xylG] + F1D05_33915 [xylH] + F1D05_33925 [xylF] (relation type not given).
* AI-2/D-Ribose/D-Xylose is linked to the complex of F1D05_01050 [rbsA]/F1D05_19550 [rbsA]/F1D05_28625 [rbsA] + F1D05_01055 [rbsC] group (F1D05_01055 [rbsC], F1D05_19555 [rbsC], F1D05_19560 [rbsC], F1D05_28630 [rbsC]) + F1D05_01060 [rbsB]/F1D05_19570 [rbsB]/F1D05_28635 [rbsB] (relation type not given).
* D-Galactofuranose is linked to the complex of F1D05_33735 [ytfQ] + F1D05_33740 [ytfR] + yjfF/F1D05_33745 [ytfT] (relation type not given).
* Cobalt ion is linked to the complex of cbiQ + F1D05_04135 [cbiM] + F1D05_04145 [cbiO] (relation type not given).
* Nickel is linked to the complex of cbiQ + F1D05_04135 [cbiM] + F1D05_04145 [cbiO] (relation type not given).
* D-Fructose is linked to the complex of F1D05_33525 [frcA] + F1D05_33520 [frcC] + F1D05_33515 [frcB] (relation type not given).
* D-Rhamnose is linked to the complex of F1D05_21845 [rhaQ] + F1D05_21840 [rhaP] + rhaS (relation type not given).
* Biotin is linked to F1D05_33955 [ecfT] (relation type not given).
* sn-Glycerol 3-phosphate is linked to the complex of F1D05_18220 [ugpE] + F1D05_18215 [ugpA] + F1D05_18225 [ugpB] (relation type not given).

Genes:
* F1D05_33335: ABC transporter substrate-binding protein [K15553]
* F1D05_33345: ABC transporter permease [K15554]
* F1D05_33340: ABC transporter ATP-binding protein [K15555; EC 7.6.2.14]
* modA (F1D05_17230): molybdate ABC transporter substrate-binding protein [K02020]
* modB (F1D05_17235): molybdate ABC transporter permease subunit [K02018]
* F1D05_17240: ABC transporter ATP-binding protein [K02017; EC 7.3.2.5]
* F1D05_21190: spermidine/putrescine ABC transporter substrate-binding protein [K11069]
* F1D05_21205: ABC transporter permease [K11070]
* F1D05_21200: ABC transporter permease [K11071]
* F1D05_21195: ABC transporter ATP-binding protein [K11072; EC 7.6.2.11]
* F1D05_12035: 2-aminoethylphosphonate ABC transporter substrate-binding protein [K11081]
* F1D05_12020: ABC transporter permease subunit [K11082]
* F1D05_12025: 2-aminoethylphosphonate ABC transporter permease subunit [K11083]
* F1D05_12030: ABC transporter ATP-binding protein [K11084]
* F1D05_21035: glycine/betaine ABC transporter substrate-binding protein [K02002]
* F1D05_21030: ABC transporter permease subunit [K02001]
* F1D05_21025: betaine/proline/choline family ABC transporter ATP-binding protein [K02000; EC 7.6.2.9]
* F1D05_18695: ABC transporter substrate-binding protein [K05845]
* F1D05_18700: ABC transporter permease [K05846]
* F1D05_18705: ABC transporter permease [K05846]
* F1D05_18710: ABC transporter ATP-binding protein [K05847; EC 7.6.2.9]
* F1D05_01490: ABC transporter ATP-binding protein [K10112; EC 7.5.2.-]
* F1D05_23475: ABC transporter ATP-binding protein [K10112; EC 7.5.2.-]
* ugpC (F1D05_25400): sn-glycerol-3-phosphate ABC transporter ATP-binding protein UgpC [K10112; EC 7.5.2.-]
* F1D05_29985: extracellular solute-binding protein [K10117]
* F1D05_30575: extracellular solute-binding protein [K10117]
* F1D05_04075: sugar ABC transporter permease [K10118]
* F1D05_29990: sugar ABC transporter permease [K10118]
* F1D05_04070: carbohydrate ABC transporter permease [K10119]
* F1D05_29995: carbohydrate ABC transporter permease [K10119]
* F1D05_30565: carbohydrate ABC transporter permease [K10119]
* F1D05_26635: sugar ABC transporter substrate-binding protein [K10227]
* F1D05_26640: sugar ABC transporter permease [K10228]
* F1D05_26645: carbohydrate ABC transporter permease [K10229]
* F1D05_16855: carbohydrate ABC transporter substrate-binding protein [K10232]
* F1D05_16860: ABC transporter permease subunit [K10233, K10234]
* F1D05_02130: extracellular solute-binding protein [K17318]
* F1D05_14315: extracellular solute-binding protein [K17318]
* F1D05_29415: extracellular solute-binding protein [K17318]
* F1D05_02135: sugar ABC transporter permease [K17319]
* F1D05_14320: sugar ABC transporter permease [K17319]
* F1D05_29420: sugar ABC transporter permease [K17319]
* F1D05_02140: carbohydrate ABC transporter permease [K17320]
* F1D05_14325: carbohydrate ABC transporter permease [K17320]
* F1D05_29425: carbohydrate ABC transporter permease [K17320]
* F1D05_26095: ABC transporter substrate-binding protein [K10236]
* F1D05_26100: sugar ABC transporter permease [K10237]
* F1D05_26105: carbohydrate ABC transporter permease [K10238]
* ngcE (F1D05_26345): carbohydrate ABC transporter, N-acetylglucosamine/diacetylchitobiose-binding protein [K10200]
* ngcE (F1D05_26360): carbohydrate ABC transporter, N-acetylglucosamine/diacetylchitobiose-binding protein [K10200]
* F1D05_26350: sugar ABC transporter permease [K10201]
* F1D05_26355: carbohydrate ABC transporter permease [K10202]
* F1D05_06130: extracellular solute-binding protein [K10240]
* F1D05_06435: extracellular solute-binding protein [K10240]
* F1D05_08595: extracellular solute-binding protein [K10240]
* F1D05_31975: extracellular solute-binding protein [K10240]
* F1D05_06135: sugar ABC transporter permease [K10241]
* F1D05_06430: sugar ABC transporter permease [K10241]
* F1D05_08600: sugar ABC transporter permease [K10241]
* F1D05_06425: carbohydrate ABC transporter permease [K10242]
* F1D05_08605: carbohydrate ABC transporter permease [K10242]
* F1D05_20955: extracellular solute-binding protein [K17329]
* F1D05_20960: sugar ABC transporter permease [K17330]
* F1D05_20965: carbohydrate ABC transporter permease [K17331]
* F1D05_08405: extracellular solute-binding protein [K17244]
* F1D05_08400: sugar ABC transporter permease [K17245]
* F1D05_08395: carbohydrate ABC transporter permease [K17246]
* F1D05_25665: sugar ABC transporter substrate-binding protein [K10546]
* F1D05_25655: sugar ABC transporter permease [K10547]
* F1D05_25660: ATP-binding cassette domain-containing protein [K10548; EC 7.5.2.-]
* F1D05_15360: MCE family protein [K02067]
* F1D05_15365: MCE family protein [K02067]
* F1D05_15370: MCE family protein [K02067]
* F1D05_15375: MCE family protein [K02067]
* F1D05_15380: MCE family protein [K02067]
* F1D05_15385: MCE family protein [K02067]
* F1D05_15390: ABC transporter permease [K02066]
* F1D05_15395: ABC transporter permease [K02066]
* F1D05_15400: ABC transporter ATP-binding protein [K02065]
* F1D05_26580: BMP family ABC transporter substrate-binding protein [K07335]
* F1D05_26590: ABC transporter permease [K23535]
* F1D05_26595: ABC transporter permease [K23536]
* F1D05_26585: ABC transporter ATP-binding protein [K23537]
* F1D05_19090: carbohydrate ABC transporter substrate-binding protein [K17315]
* F1D05_19085: sugar ABC transporter permease [K17316]
* F1D05_19080: carbohydrate ABC transporter permease [K17317]
* F1D05_01060: substrate-binding domain-containing protein [K10439]
* F1D05_19570: substrate-binding domain-containing protein [K10439]
* F1D05_28635: substrate-binding domain-containing protein [K10439]
* F1D05_01055: ABC transporter permease [K10440]
* F1D05_19555: ABC transporter permease [K10440]
* F1D05_19560: ABC transporter permease [K10440]
* F1D05_28630: ABC transporter permease [K10440]
* F1D05_01050: sugar ABC transporter ATP-binding protein [K10441; EC 7.5.2.7]
* F1D05_19550: sugar ABC transporter ATP-binding protein [K10441; EC 7.5.2.7]
* F1D05_28625: sugar ABC transporter ATP-binding protein [K10441; EC 7.5.2.7]
* F1D05_33735: ABC transporter substrate-binding protein [K23508]
* F1D05_33745: ABC transporter permease [K23509]
* yjfF (F1D05_33750): sugar ABC transporter permease YjfF [K23509]
* F1D05_33740: sugar ABC transporter ATP-binding protein [K10820; EC 7.5.2.9]
* F1D05_33925: sugar ABC transporter substrate-binding protein [K10543]
* F1D05_33915: sugar ABC transporter permease [K10544]
* F1D05_33920: sugar ABC transporter ATP-binding protein [K10545; EC 7.5.2.10]
* F1D05_33515: sugar ABC transporter substrate-binding protein [K10552]
* F1D05_33520: ABC transporter permease [K10553]
* F1D05_33525: sugar ABC transporter ATP-binding protein [K10554]
* rhaS (F1D05_21850): rhamnose ABC transporter substrate-binding protein [K10559]
* F1D05_21840: ABC transporter permease [K10560]
* F1D05_21845: ABC transporter permease [K10561]
* F1D05_18225: ABC transporter substrate-binding protein [K05813]
* F1D05_18215: sugar ABC transporter permease [K05814]
* F1D05_18220: carbohydrate ABC transporter permease [K05815]
* pstS (F1D05_24850): phosphate ABC transporter substrate-binding protein PstS [K02040]
* pstC (F1D05_24845): phosphate ABC transporter permease subunit PstC [K02037]
* pstA (F1D05_24840): phosphate ABC transporter permease PstA [K02038]
* F1D05_24835: phosphate ABC transporter ATP-binding protein [K02036; EC 7.3.2.1]
* F1D05_29915: putative selenate ABC transporter substrate-binding protein [K02044]
* F1D05_29925: ABC transporter permease subunit [K02042]
* F1D05_29920: ATP-binding cassette domain-containing protein [K02041; EC 7.3.2.2]
* F1D05_05895: glutamate ABC transporter substrate-binding protein [K10005]
* F1D05_05900: amino acid ABC transporter permease [K10006]
* F1D05_05905: amino acid ABC transporter permease [K10007]
* F1D05_05890: amino acid ABC transporter ATP-binding protein [K10008; EC 7.4.2.1]
* F1D05_35880: branched-chain amino acid ABC transporter substrate-binding protein [K01999]
* F1D05_35885: hypothetical protein [K01997]
* F1D05_35890: branched-chain amino acid ABC transporter permease [K01998]
* F1D05_35895: ABC transporter ATP-binding protein [K01995]
* F1D05_35900: ABC transporter ATP-binding protein [K01996]
* F1D05_09400: ABC transporter substrate-binding protein [K11959]
* F1D05_35205: ABC transporter substrate-binding protein [K15580]
* F1D05_35210: ABC transporter permease [K15581]
* F1D05_35215: ABC transporter permease [K15582]
* F1D05_35220: ABC transporter ATP-binding protein [K15583]
* F1D05_35225: dipeptide ABC transporter ATP-binding protein [K10823]
* F1D05_08765: iron-siderophore ABC transporter substrate-binding protein [K25286]
* F1D05_25155: iron-siderophore ABC transporter substrate-binding protein [K25286]
* F1D05_26365: iron-siderophore ABC transporter substrate-binding protein [K25286]
* F1D05_08760: iron ABC transporter permease [K23186]
* F1D05_18285: iron chelate uptake ABC transporter family permease subunit [K23186]
* F1D05_08755: iron ABC transporter permease [K23187]
* F1D05_18280: iron chelate uptake ABC transporter family permease subunit [K23187]
* F1D05_08750: ABC transporter ATP-binding protein [K23188; EC 7.2.2.17, 7.2.2.-]
* F1D05_18275: ABC transporter ATP-binding protein [K23188; EC 7.2.2.17, 7.2.2.-]
* F1D05_32245: metal ABC transporter permease [K09816]
* F1D05_32250: metal ABC transporter ATP-binding protein [K09817; EC 7.2.2.20]
* F1D05_04135: cobalt ABC transporter permease [K02007]
* cbiQ (F1D05_04140): cobalt ECF transporter T component CbiQ [K02008]
* F1D05_04145: ABC transporter ATP-binding protein [K02006]
* F1D05_33955: energy-coupling factor transporter transmembrane protein EcfT [K16785]
* F1D05_27295: ABC transporter permease [K09692]
* F1D05_12365: ABC transporter [K09694]
* F1D05_12370: ABC transporter [K09694]
* F1D05_12375: ATP-binding cassette domain-containing protein [K09695]
* F1D05_19220: ABC transporter permease [K18233]
* F1D05_19215: ATP-binding cassette domain-containing protein [K18232]
* F1D05_28395: ABC transporter permease [K09811]
* ftsE (F1D05_28390): cell division ATP-binding protein FtsE [K09812]
* F1D05_03925: ABC transporter ATP-binding protein [K18887]
* F1D05_03930: ABC transporter ATP-binding protein [K18888]
* cydC (F1D05_02420): thiol reductant ABC exporter subunit CydC [K16012]
* cydC (F1D05_06305): thiol reductant ABC exporter subunit CydC [K16012]
* cydD (F1D05_02425): thiol reductant ABC exporter subunit CydD [K16013]
* cydD (F1D05_06310): thiol reductant ABC exporter subunit CydD [K16013]

Compounds on the reference map, across all species:
Orthophosphate; L-Glutamate; D-Glucose; Heme; Manganese; Glycine; Zinc cation; L-Alanine; L-Lysine; L-Aspartate; Glutathione; Sulfate; L-Arginine; L-Glutamine; L-Serine; Copper; L-Ornithine; L-Phenylalanine; Urea; Nitrite; Sucrose; sn-Glycerol 3-phosphate; D-Fructose; Oligopeptide; Dipeptide; Choline; Glycerol; Biotin; D-Ribose; L-Leucine; Putrescine; L-Histidine; myo-Inositol; N-Acetyl-D-glucosamine; L-Proline; L-Amino acid; D-Mannose; Cobalt ion; D-Xylose; L-Valine; Cellobiose; L-Threonine; Maltose; Adenosine; Lactose; Nitrate; Taurine; Riboflavin; L-Arabinose; HCO3-; Nickel; Inosine; Uridine; Spermidine; Thiosulfate; Deoxyguanosine; D-Galacturonate; Lipopolysaccharide; Thiamine; Xylitol; Guanosine; Mannitol; L-Isoleucine; 5-Aminolevulinate; Pectate; Cytidine; Carnitine; L-Cystine; Raffinose; Erythritol; Deoxyuridine; Deoxyadenosine; Betaine; D-Sorbitol; D-Methionine; Phospholipid; Deoxycytidine; Choline sulfate; Cyclomaltodextrin; alpha,alpha-Trehalose; Orthophosphoric monoester; Hydroxyproline; Inositol 1-phosphate; 4-Trimethylammoniobutanoate; 4-Amino-5-hydroxymethyl-2-methylpyrimidine; Sodium cation; Cyanate; D-Allose; Phthalate; Xylobiose; Bacitracin; Chitobiose; Nopaline; D-Rhamnose; Xanthosine; Lipoprotein; Maltotriose; Maltodextrin; Oleandomycin; Isomaltotriose; Digalacturonate; 2-Aminoethylphosphonate; Galactose oligosaccharide; Methyl beta-D-galactoside; (E)-4-(Trimethylammonio)but-2-enoate; Octopine; Ciprofloxacin; Melibiose; Deoxyinosine; Vitamin B12; Fe(III)hydroxamate; Fe(III)dicitrate; Fe-enterobactin; Molybdate; Norfloxacin; Capsular polysaccharide; Lipo-oligosaccharide; Teichoic acid; Hemine; Sparfloxacin; Moxifloxacin; Polymyxin B; Colistin sulfate; Fe2+; Fe3+; Alkanesulfonate; Coelichelin; AI-2; Mannopine; Nickel(2+); N-Formyl-4-amino-5-aminomethyl-2-methylpyrimidine; alpha-1,5-L-Arabinobiose; alpha-1,5-L-Arabinotriose; alpha-1,5-L-Arabinotetraose; Aldotetraouronic acid; Tungstate; D-Galactofuranose; S-Methyl-L-cysteine; Maltotetraose

Name of this pathway: ABC transporters - Kribbella qitaiheensis
KEGG pathway kqi02010
Class: Environmental Information Processing > Membrane transport

The ATP-binding cassette (ABC) transporters form one of the largest known protein families, and are widespread in bacteria, archaea, and eukaryotes. They couple ATP hydrolysis to active transport of a wide variety of substrates such as ions, sugars, lipids, sterols, peptides, proteins, and drugs. The structure of a prokaryotic ABC transporter usually consists of three components; typically two integral membrane proteins each having six transmembrane segments, two peripheral proteins that bind and hydrolyze ATP, and a periplasmic (or lipoprotein) substrate-binding protein. Many of the genes for the three components form operons as in fact observed in many bacterial and archaeal genomes. On the other hand, in a typical eukaryotic ABC transporter, the membrane spanning protein and the ATP-binding protein are fused, forming a multi-domain protein with the membrane-spanning domain (MSD) and the nucleotide-binding domain (NBD).
